Organism: Petunia axillaris
Source: MapMan bin assignment (PLAZA 5.0)

Subunit (3):
Peaxi162Scf00525g00110, Peaxi162Scf01184g00015, Peaxi162Scf00066g01129

Subunit beta (1):
Peaxi162Scf00200g01316

MapMan bin: Amino acid metabolism > degradation > branched-chain amino acid > branched-chain alpha-keto acid dehydrogenase complex > E1 2-oxoisovalerate dehydrogenase subcomplex
Identifier: 4.2.7.2.1
Parent bin: Amino acid metabolism > degradation > branched-chain amino acid > branched-chain alpha-keto acid dehydrogenase complex
Child terms with annotated genes: Amino acid metabolism > degradation > branched-chain amino acid > branched-chain alpha-keto acid dehydrogenase complex > E1 2-oxoisovalerate dehydrogenase subcomplex > subunit alpha (3); Amino acid metabolism > degradation > branched-chain amino acid > branched-chain alpha-keto acid dehydrogenase complex > E1 2-oxoisovalerate dehydrogenase subcomplex > subunit beta (1)
